A KEGG organism pathway
Organism: Brevundimonas subvibrioides (Prokaryotes > Bacteria > Alphaproteobacteria > Brevundimonas)
Derived from the reference map by orthology, which does not show that the pathway is active here.

Reactions:
- L-Tryptophan => L-Formylkynurenine. L-Tryptophan + Oxygen <=> L-Formylkynurenine (R00678, EC 1.13.11.11). Catalysed by tryptophan 2,3-dioxygenase: Bresu_0748.
- L-Formylkynurenine => L-Kynurenine. L-Formylkynurenine + H2O <=> Formate + L-Kynurenine (R01959, EC 3.5.1.9). Catalysed by arylformamidase: Bresu_0923, Bresu_1091.
- 3-Hydroxyanthranilate => Cinnavalininate. 2 3-Hydroxyanthranilate + 4 Oxygen <=> Cinnavalininate + 2 Superoxide + 2 Hydrogen peroxide + 2 H+ (R02670, EC 1.11.1.21, 1.11.1.6). Catalysed by catalase: Bresu_2770; catalase-peroxidase: Bresu_2134.
- (Indol-3-yl)acetamide => Indole-3-acetate. (Indol-3-yl)acetamide + H2O <=> Indole-3-acetate + Ammonia (R03096, EC 3.5.1.4). Catalysed by amidase: Bresu_2457, Bresu_2437.
- Formylanthranilate => Anthranilate. Formylanthranilate + H2O <=> Formate + Anthranilate (R00988, EC 3.5.1.9). Catalysed by arylformamidase: Bresu_0923, Bresu_1091.
- 3-Hydroxykynurenamine => 4,8-Dihydroxyquinoline. 3-Hydroxykynurenamine + Oxygen <=> 4,8-Dihydroxyquinoline + Ammonia + Hydrogen peroxide (R04907, EC 1.4.3.4). Catalysed by monoamine oxidase: Bresu_0419.
- 2-Oxoadipate => Glutaryl-CoA. 2-Oxoadipate + CoA + NAD+ <=> Glutaryl-CoA + CO2 + NADH + H+ (R01933, EC 1.2.1.-). Catalysed by dihydrolipoyl dehydrogenase: Bresu_0552, Bresu_1988, Bresu_3327; 2-oxoglutarate dehydrogenase E2 component (dihydrolipoamide succinyltransferase): Bresu_0467.
- Glutaryl-CoA => Crotonoyl-CoA. Glutaryl-CoA + Electron-transferring flavoprotein <=> Crotonoyl-CoA + Reduced electron-transferring flavoprotein + CO2 (R02488, EC 1.3.8.6). Catalysed by glutaryl-CoA dehydrogenase: Bresu_0538.
- Crotonoyl-CoA => (S)-3-Hydroxybutanoyl-CoA. (S)-3-Hydroxybutanoyl-CoA <=> Crotonoyl-CoA + H2O (R03026, EC 4.2.1.17). Catalysed by 3-hydroxyacyl-CoA dehydrogenase / enoyl-CoA hydratase / 3-hydroxybutyryl-CoA epimerase: Bresu_0610.
- (S)-3-Hydroxybutanoyl-CoA => Acetoacetyl-CoA. (S)-3-Hydroxybutanoyl-CoA + NAD+ <=> Acetoacetyl-CoA + NADH + H+ (R01975, EC 1.1.1.35). Catalysed by 3-hydroxyacyl-CoA dehydrogenase / enoyl-CoA hydratase / 3-hydroxybutyryl-CoA epimerase: Bresu_0610.
- Acetoacetyl-CoA => Acetyl-CoA. 2 Acetyl-CoA <=> CoA + Acetoacetyl-CoA (R00238, EC 2.3.1.16, 2.3.1.9). Catalysed by acetyl-CoA C-acetyltransferase: Bresu_0609, Bresu_0761, Bresu_2043, Bresu_1439, Bresu_3227.
- 5-Hydroxy-N-formylkynurenine => 5-Hydroxykynurenine. 5-Hydroxy-N-formylkynurenine + H2O <=> 5-Hydroxykynurenine + Formate (R04911, EC 3.5.1.9). Catalysed by arylformamidase: Bresu_0923, Bresu_1091.
- 5-Hydroxykynurenamine => 4,6-Dihydroxyquinoline. 5-Hydroxykynurenamine + H2O + Oxygen <=> 4,6-Dihydroxyquinoline + Ammonia + Hydrogen peroxide + H2O (R04908, EC 1.4.3.4). Catalysed by monoamine oxidase: Bresu_0419.
- Serotonin => 5-Hydroxyindoleacetaldehyde. Serotonin + H2O + Oxygen <=> 5-Hydroxyindoleacetaldehyde + Ammonia + Hydrogen peroxide (R02908, EC 1.4.3.4). Catalysed by monoamine oxidase: Bresu_0419.
- Tryptamine => Indole-3-acetaldehyde. Tryptamine + H2O + Oxygen <=> Indole-3-acetaldehyde + Ammonia + Hydrogen peroxide (R02173, EC 1.4.3.4). Catalysed by monoamine oxidase: Bresu_0419.

Compounds on the reference map, across all species:
FAD; Acetyl-CoA; L-Tryptophan; Anthranilate; 2-Oxoadipate; L-Kynurenine; Indolepyruvate; Acetoacetyl-CoA; Tryptamine; Indole; Glutaryl-CoA; 3-Hydroxyanthranilate; Indole-3-acetaldehyde; 5-Hydroxy-L-tryptophan; Serotonin; Crotonoyl-CoA; Indole-3-acetate; Indole-3-ethanol; N-Acetylserotonin; 7,8-Dihydroxykynurenate; (S)-3-Hydroxybutanoyl-CoA; 7,8-Dihydro-7,8-dihydroxykynurenate; 4-(2-Aminophenyl)-2,4-dioxobutanoate; FADH2; Melatonin; 4-Hydroxy-2-quinolinecarboxylic acid; 2-Aminophenol; Indolelactate; 2-Aminophenoxazin-3-one; N-Acetylisatin; 2-Aminomuconate; N-Acetylindoxyl; Xanthurenic acid; (Indol-3-yl)acetamide; L-Formylkynurenine; 2,3-Dihydroxyindole; Indole-3-acetaldehyde oxime; 3-Indoleacetonitrile; 3-Hydroxy-L-kynurenine; (Indol-3-yl)glycolaldehyde; gamma-Oxalocrotonate; 2-Formylaminobenzaldehyde; Quinolinate; 2-Aminomuconate semialdehyde; 2-Amino-3-carboxymuconate semialdehyde; 5-Hydroxyindoleacetaldehyde; 5-Hydroxyindoleacetate; 3-Hydroxykynurenamine; 4,8-Dihydroxyquinoline; 5-Hydroxykynurenamine; 4,6-Dihydroxyquinoline; Cinnavalininate; 5-(3'-Carboxy-3'-oxopropenyl)-4,6-dihydroxypicolinate; Formyl-N-acetyl-5-methoxykynurenamine; 6-Hydroxymelatonin; 3-Methylindolepyruvate; 4-(2-Amino-3-hydroxyphenyl)-2,4-dioxobutanoate; 5-Hydroxyindolepyruvate; Formyl-5-hydroxykynurenamine; 5-Hydroxy-N-formylkynurenine; 5-Hydroxykynurenine; 4-(2-Amino-5-hydroxyphenyl)-2,4-dioxobutanoate; Formylanthranilate; 5-(2'-Formylethyl)-4,6-dihydroxypicolinate; 5-(2'-Carboxyethyl)-4,6-dihydroxypicolinate; 5-(3'-Carboxy-3'-oxopropyl)-4,6-dihydroxypicolinate; Indoxyl; 5-Methoxytryptamine; 5-Methoxyindoleacetate; 6-Hydroxykynurenate; 8-Methoxykynurenate; 3-Methoxyanthranilate; 5-Hydroxyindoleacetylglycine; 3-Methyldioxyindole; 2-Formaminobenzoylacetate; Glucobrassicin; N-Methylserotonin; N-Methyltryptamine; Indolylmethylthiohydroximate; Indolylmethyl-desulfoglucosinolate; S-(Indolylmethylthiohydroximoyl)-L-cysteine; N-Hydroxyl-tryptamine

The pathway described above: Tryptophan metabolism - Brevundimonas subvibrioides
KEGG pathway bsb00380
Class: Metabolism > Amino acid metabolism
